LPS lipid A biosynthesis in Streptomyces phaeolivaceus

Class: Bacterial outer membrane biogenesis. Proteins placed by automatic annotation (unreviewed entries).

Member: glucosamine-1-phosphate N-acetyltransferase (EC 2.3.1.157); UDP-N-acetylglucosamine diphosphorylase (EC 2.7.7.23). Genes: glmU (F9278_19145, A0A5P8K3V2)
  alpha-D-glucosamine 1-phosphate + acetyl-CoA = N-acetyl-alpha-D-glucosamine 1-phosphate + CoA + H(+) [RHEA:13725]
  N-acetyl-alpha-D-glucosamine 1-phosphate + UTP + H(+) = UDP-N-acetyl-alpha-D-glucosamine + diphosphate [RHEA:13509]
